A KEGG organism pathway
Organism: Chromobacterium haemolyticum (Prokaryotes > Bacteria > Betaproteobacteria > Chromobacterium)
Projected from a reference pathway through KEGG orthologs, so not all of it need apply to this organism.

## Reactions
Propenoyl-CoA <=> 3-Hydroxypropionyl-CoA. 3-Hydroxypropionyl-CoA <=> Propenoyl-CoA + H2O (R03045, EC 4.2.1.17). Catalysed by enoyl-CoA hydratase: CH06BL_41430.
3-Oxopropanoate => Acetyl-CoA. 3-Oxopropanoate + CoA + NAD+ <=> Acetyl-CoA + CO2 + NADH + H+ (R00705, EC 1.2.1.18, 1.2.1.27). Catalysed by malonate-semialdehyde dehydrogenase (acetylating) / methylmalonate-semialdehyde dehydrogenase: mmsA-1 (CH06BL_04090), mmsA (CH06BL_19710).
3-Oxopropanoate => Acetyl-CoA. 3-Oxopropanoate + CoA + NADP+ <=> Acetyl-CoA + CO2 + NADPH + H+ (R00706, EC 1.2.1.18). Catalysed by malonate-semialdehyde dehydrogenase (acetylating) / methylmalonate-semialdehyde dehydrogenase: mmsA-1, mmsA.
3-Oxopropanoate <=> beta-Alanine. L-Alanine + 3-Oxopropanoate <=> Pyruvate + beta-Alanine (R00907, EC 2.6.1.18). Catalysed by beta-alanine--pyruvate transaminase: CH06BL_04080.
beta-Alanine <=> 3-Oxopropanoate. beta-Alanine + 2-Oxoglutarate <=> 3-Oxopropanoate + L-Glutamate (R00908, EC 2.6.1.19). Catalysed by 4-aminobutyrate aminotransferase: CH06BL_05610.
beta-Alanine => Pantothenate. ATP + (R)-Pantoate + beta-Alanine <=> AMP + Diphosphate + Pantothenate (R02473, EC 6.3.2.1). Catalysed by pantoate--beta-alanine ligase: panC (CH06BL_14610).
L-Aspartate => beta-Alanine. L-Aspartate <=> beta-Alanine + CO2 (R00489, EC 4.1.1.11). Catalysed by aspartate 1-decarboxylase: panD (CH06BL_14620).

Name of this pathway: beta-Alanine metabolism - Chromobacterium haemolyticum
KEGG pathway chae00410
Class: Metabolism > Metabolism of other amino acids
